Lipid IV(A) biosynthesis in Edwardsiella tarda FL6-60

Class: Glycolipid biosynthesis. Proteins placed by automatic annotation (unreviewed entries).

Sub-pathway: lipid IV(A) from (3R)-3-hydroxytetradecanoyl-[acyl-carrier-protein] and UDP-N-acetyl-alpha-D-glucosamine
Step 1 of 6: acyl-[acyl-carrier-protein]--UDP-N-acetylglucosamine O-acyltransferase (EC 2.3.1.129). Genes: lpxA (ETAF_0691, A0A0H3DN23)
  a (3R)-hydroxyacyl-[ACP] + UDP-N-acetyl-alpha-D-glucosamine = a UDP-3-O-[(3R)-3-hydroxyacyl]-N-acetyl-alpha-D-glucosamine + holo-[ACP] [RHEA:67812]
Step 2 of 6: UDP-3-O-acyl-N-acetylglucosamine deacetylase (EC 3.5.1.108). Genes: lpxC (ETAF_0588, A0A0H3DRR8)
  a UDP-3-O-[(3R)-3-hydroxyacyl]-N-acetyl-alpha-D-glucosamine + H2O = a UDP-3-O-[(3R)-3-hydroxyacyl]-alpha-D-glucosamine + acetate [RHEA:67816]
Step 3 of 6: UDP-3-O-(3-hydroxymyristoyl)glucosamine N-acyltransferase (EC 2.3.1.191). Genes: lpxD (ETAF_0689, A0A0H3DQR7)
  a UDP-3-O-[(3R)-3-hydroxyacyl]-alpha-D-glucosamine + a (3R)-hydroxyacyl-[ACP] = a UDP-2-N,3-O-bis[(3R)-3-hydroxyacyl]-alpha-D-glucosamine + holo-[ACP] + H(+) [RHEA:53836]
  UDP-3-O-[(3R)-3-hydroxytetradecanoyl]-alpha-D-glucosamine + (3R)-hydroxytetradecanoyl-[ACP] = UDP-2-N,3-O-bis[(3R)-3-hydroxytetradecanoyl]-alpha-D-glucosamine + holo-[ACP] + H(+) [RHEA:17817]
Step 4 of 6: UDP-2,3-diacylglucosamine diphosphatase (EC 3.6.1.54). Genes: lpxH (ETAF_2432, A0A0H3DX46)
  UDP-2-N,3-O-bis[(3R)-3-hydroxytetradecanoyl]-alpha-D-glucosamine + H2O = 2-N,3-O-bis[(3R)-3-hydroxytetradecanoyl]-alpha-D-glucosaminyl 1-phosphate + UMP + 2 H(+) [RHEA:25213]
Step 5 of 6: lipid-A-disaccharide synthase (EC 2.4.1.182). Genes: lpxB (ETAF_0692, A0A0H3DNK2)
  a lipid X + a UDP-2-N,3-O-bis[(3R)-3-hydroxyacyl]-alpha-D-glucosamine = a lipid A disaccharide + UDP + H(+) [RHEA:67828]
  2-N,3-O-bis[(3R)-3-hydroxytetradecanoyl]-alpha-D-glucosaminyl 1-phosphate + UDP-2-N,3-O-bis[(3R)-3-hydroxytetradecanoyl]-alpha-D-glucosamine = lipid A disaccharide (E. coli) + UDP + H(+) [RHEA:22668]
Step 6 of 6: tetraacyldisaccharide 4'-kinase (EC 2.7.1.130). Genes: lpxK (ETAF_1963, A0A0H3DVV7)
  a lipid A disaccharide + ATP = a lipid IVA + ADP + H(+) [RHEA:67840]
